Organism: Acholeplasma brassicae. Proteins placed by automatic annotation (unreviewed entries).

Member: glucosamine-1-phosphate N-acetyltransferase (EC 2.3.1.157); UDP-N-acetylglucosamine diphosphorylase (EC 2.7.7.23). Genes: glmU (BN85300320, U4KQR7)
  alpha-D-glucosamine 1-phosphate + acetyl-CoA = N-acetyl-alpha-D-glucosamine 1-phosphate + CoA + H(+) [RHEA:13725]
  N-acetyl-alpha-D-glucosamine 1-phosphate + UTP + H(+) = UDP-N-acetyl-alpha-D-glucosamine + diphosphate [RHEA:13509]

Pathway: LPS lipid A biosynthesis (bacterial outer membrane biogenesis) in Acholeplasma brassicae.
